guanosine nucleotides degradation II in Paragemmobacter aquarius
Subsystem of Gemmobacter-aquarius (paromita98/RECONSTRUCTION-OF-GENOME-SCALE-METABOLIC-MODEL), a genome-scale metabolic model of Paragemmobacter aquarius. It holds 30 reactions and 4 genes.

1. Adenosine 5'-monophosphate phosphohydrolase (rxn00132_c0), EC 3.1.3.5
   H2O + AMP → Phosphate + Adenosine  (cytosol)

2. Adenosine ribohydrolase (rxn00927_c0), EC 3.2.2.1
   H2O + Adenosine → Adenine + D-Ribose  (cytosol)
   Genes: NZ_CP028918_1_1884023_1884955

3. Xanthosine ribohydrolase (rxn01545_c0), EC 3.2.2.1
   H2O + Xanthosine ⇌ D-Ribose + XAN  (cytosol)
   Genes: NZ_CP028918_1_1884023_1884955

4. N-D-ribosylpurine ribohydrolase (rxn01683_c0), EC 3.2.2.1
   H2O + Nebularine ⇌ D-Ribose + Purine  (cytosol)
   Genes: NZ_CP028918_1_1884023_1884955

5. N-D-ribosylpurine ribohydrolase (rxn15319_c0), EC 3.2.2.1
   H2O + Nebularine ⇌ Purine + beta-D-Ribofuranose  (cytosol)
   Genes: NZ_CP028918_1_1884023_1884955

6. Adenosine ribohydrolase (rxn15162_c0), EC 3.2.2.1
   H2O + Adenosine ⇌ Adenine + beta-D-Ribofuranose  (cytosol)
   Genes: NZ_CP028918_1_1884023_1884955

7. Guanosine ribohydrolase (rxn15229_c0), EC 3.2.2.1
   H2O + Guanosine ⇌ Guanine + beta-D-Ribofuranose  (cytosol)
   Genes: NZ_CP028918_1_1884023_1884955

8. Guanine aminohydrolase (rxn01225_c0), EC 3.5.4.3
   H2O + H+ + Guanine → NH3 + XAN  (cytosol)
   Genes: NZ_CP028918_1_2501483_2502685

9. hypoxanthine:NAD+ oxidoreductase (rxn01297_c0), EC 1.17.1.4, 1.1.1.204
   H2O + NAD + HYXN ⇌ H+ + NADH + XAN  (cytosol)
   Genes: NZ_CP028918_1_1836459_1834108

10. xanthine:NAD+ oxidoreductase (rxn01522_c0), EC 1.17.1.4, 1.1.1.204
   H2O + NAD + XAN ⇌ H+ + NADH + Urate  (cytosol)
   Genes: NZ_CP028918_1_1836459_1834108

11. Xanthosine ribohydrolase (rxn15307_c0), EC 3.2.2.1
   H2O + Xanthosine ⇌ XAN + beta-D-Ribofuranose  (cytosol)
   Genes: NZ_CP028918_1_1884023_1884955

12. Inosine ribohydrolase (rxn15248_c0), EC 3.2.2.1
   H2O + Inosine ⇌ HYXN + beta-D-Ribofuranose  (cytosol)
   Genes: NZ_CP028918_1_1884026_1884958

13. Cytidine-5'-monophosphate phosphohydrolase (rxn00363_c0), EC 3.1.3.5
   H2O + CMP → Phosphate + Cytidine  (cytosol)

14. Uridine 5'-monophosphate phosphohydrolase (rxn00708_c0), EC 3.1.3.5
   H2O + UMP → Phosphate + Uridine  (cytosol)

15. Inosine 5'-monophosphate phosphohydrolase (rxn00831_c0), EC 3.1.3.5
   H2O + IMP → Phosphate + Inosine  (cytosol)

16. Inosine ribohydrolase (rxn01299_c0), EC 3.2.2.1
   H2O + Inosine → D-Ribose + HYXN  (cytosol)
   Genes: NZ_CP028918_1_1884026_1884958

17. Guanosine 5'-monophosphate phosphohydrolase (rxn00913_c0), EC 3.1.3.5
   H2O + GMP → Phosphate + Guanosine  (cytosol)

18. Guanosine ribohydrolase (rxn01226_c0), EC 3.2.2.1
   H2O + Guanosine → D-Ribose + Guanine  (cytosol)
   Genes: NZ_CP028918_1_1884023_1884955

19. Thymidylate 5'-phosphohydrolase (rxn01145_c0), EC 3.1.3.5
   H2O + dTMP → Phosphate + Thymidine  (cytosol)

20. 2'-Deoxycytidine 5'-monophosphate phosphohydrolase (rxn01218_c0), EC 3.1.3.5
   H2O + dCMP → Phosphate + Deoxycytidine  (cytosol)

21. 2'-Deoxyguanosine 5'-monophosphate phosphohydrolase (rxn01445_c0), EC 3.1.3.5
   H2O + dGMP → Phosphate + Deoxyguanosine  (cytosol)

22. 2'-Deoxyadenosine 5'-monophosphate phosphohydrolase (rxn01507_c0), EC 3.1.3.5
   H2O + dAMP → Phosphate + Deoxyadenosine  (cytosol)

23. 2'-Deoxyuridine 5'-monophosphate phosphohydrolase (rxn01521_c0), EC 3.1.3.5
   H2O + dUMP → Phosphate + Deoxyuridine  (cytosol)

24. Nicotinamide ribonucleotide phosphohydrolase (rxn01670_c0), EC 3.1.3.5
   H2O + Nicotinamide ribonucleotide → Phosphate + N-Ribosylnicotinamide  (cytosol)

25. N-Ribosylnicotinamide ribohydrolase (rxn00942_c0), EC 3.2.2.1
   H2O + N-Ribosylnicotinamide → H+ + D-Ribose + Nicotinamide  (cytosol)
   Genes: NZ_CP028918_1_1884023_1884955

26. N-ribosylnicotinamide ribohydrolase (rxn15165_c0), EC 3.2.2.1
   H2O + N-Ribosylnicotinamide → H+ + Nicotinamide + beta-D-Ribofuranose  (cytosol)
   Genes: NZ_CP028918_1_1884023_1884955

27. Xanthosine 5'-phosphate phosphohydrolase (rxn01961_c0), EC 3.1.3.5
   H2O + XMP → Phosphate + Xanthosine  (cytosol)

28. Nicotinate D-ribonucleotide phosphohydrolase (rxn02400_c0), EC 3.1.3.5
   H2O + Nicotinate ribonucleotide → Phosphate + Nicotinate D-ribonucleoside  (cytosol)

29. 5'-ribonucleotide phosphohydrolase (rxn05050_c0), EC 3.1.3.5
   H2O + 5'-Ribonucleotide → Phosphate + H+ + Ribonucleoside  (cytosol)

30. 5'-nucleotidase (dIMP) (rxn09010_c0), EC 3.1.3.5
   H2O + dIMP → Phosphate + Deoxyinosine  (cytosol)